Organism: Aethionema arabicum
Source: PlantRegMap (part 2 of 2)
Method: promoter motif matches that lie in conserved elements or pass the FunTFBS conservation filter

Targets with a motif in a conserved element, continued:
AA2G00041, AA2G00046, AA2G00047, AA2G00054, AA2G00068, AA2G00090, AA2G00110, AA2G00141, AA2G00143, AA2G00147, AA2G00148, AA2G00155, AA2G00174, AA2G00175, AA2G00183, AA2G00198, AA302G00001, AA306G00003, AA309G00001, AA309G00006, AA30G00018, AA30G00022, AA30G00035, AA30G00057, AA30G00058,
AA30G00063, AA30G00081, AA30G00099, AA30G00100, AA30G00109, AA30G00128, AA30G00140, AA30G00141, AA30G00142, AA30G00149, AA30G00150, AA30G00152, AA30G00160, AA30G00179, AA30G00187, AA30G00224, AA30G00227, AA30G00231, AA30G00237, AA30G00238, AA30G00243, AA30G00254, AA30G00274, AA30G00275, AA30G00276,
AA30G00283, AA30G00284, AA30G00291, AA30G00295, AA30G00298, AA30G00319, AA30G00320, AA30G00338, AA30G00348, AA30G00352, AA30G00357, AA311G00004, AA313G00001, AA318G00007, AA31G00028, AA31G00035, AA31G00039, AA31G00047, AA31G00050, AA31G00054, AA31G00059, AA31G00061, AA31G00062, AA31G00074, AA31G00080,
AA31G00105, AA31G00106, AA31G00107, AA31G00109, AA31G00122, AA31G00123, AA31G00137, AA31G00161, AA31G00163, AA31G00165, AA31G00167, AA31G00173, AA31G00174, AA31G00193, AA31G00198, AA31G00201, AA31G00209, AA31G00210, AA31G00211, AA31G00212, AA31G00214, AA31G00228, AA31G00231, AA31G00254, AA31G00255,
AA31G00272, AA31G00305, AA31G00324, AA31G00328, AA31G00340, AA31G00341, AA31G00354, AA31G00358, AA31G00360, AA31G00380, AA31G00383, AA31G00390, AA31G00392, AA31G00400, AA31G00401, AA31G00404, AA31G00407, AA31G00408, AA31G00429, AA31G00430, AA31G00431, AA31G00432, AA31G00435, AA31G00447, AA31G00448,
AA31G00455, AA31G00462, AA31G00463, AA31G00506, AA31G00530, AA31G00531, AA31G00535, AA31G00545, AA31G00548, AA31G00551, AA31G00554, AA31G00557, AA31G00570, AA31G00571, AA31G00581, AA31G00606, AA31G00616, AA31G00624, AA31G00641, AA31G00648, AA31G00650, AA31G00658, AA31G00663, AA31G00664, AA31G00678,
AA31G00683, AA31G00692, AA31G00697, AA31G00708, AA31G00716, AA31G00730, AA31G00736, AA31G00743, AA31G00746, AA31G00754, AA31G00764, AA31G00776, AA31G00778, AA31G00789, AA31G00793, AA31G00823, AA31G00835, AA31G00838, AA31G00860, AA31G00865, AA31G00866, AA31G00875, AA31G00888, AA31G00895, AA320G00001,
AA321G00003, AA326G00006, AA32G00001, AA32G00006, AA32G00011, AA32G00015, AA32G00020, AA32G00021, AA32G00026, AA32G00075, AA32G00092, AA32G00095, AA32G00099, AA32G00117, AA32G00136, AA32G00170, AA32G00173, AA32G00176, AA32G00188, AA32G00202, AA32G00209, AA32G00219, AA32G00241, AA32G00250, AA32G00261,
AA32G00288, AA32G00303, AA32G00305, AA32G00314, AA32G00333, AA32G00337, AA32G00353, AA32G00379, AA32G00441, AA32G00458, AA32G00467, AA32G00468, AA32G00471, AA32G00474, AA32G00485, AA32G00488, AA32G00496, AA32G00529, AA32G00537, AA32G00540, AA32G00546, AA32G00560, AA32G00573, AA32G00585, AA32G00600,
AA32G00605, AA32G00617, AA32G00652, AA32G00668, AA32G00672, AA32G00675, AA32G00681, AA32G00714, AA32G00715, AA32G00719, AA32G00802, AA32G00834, AA32G00836, AA32G00838, AA32G00839, AA32G00850, AA32G00851, AA32G00854, AA32G00856, AA32G00857, AA32G00862, AA32G00870, AA32G00877, AA32G00878, AA32G00883,
AA32G00886, AA32G00905, AA32G00919, AA32G00920, AA32G00926, AA32G00936, AA32G00943, AA32G00949, AA32G00950, AA32G00954, AA32G00955, AA32G00959, AA32G01006, AA32G01029, AA32G01034, AA32G01037, AA32G01039, AA32G01046, AA32G01071, AA32G01076, AA32G01086, AA32G01099, AA32G01103, AA32G01105, AA32G01109,
AA32G01135, AA32G01146, AA32G01150, AA32G01173, AA32G01181, AA32G01182, AA32G01200, AA32G01218, AA32G01220, AA32G01230, AA32G01234, AA336G00004, AA336G00005, AA338G00001, AA33G00030, AA33G00033, AA33G00037, AA33G00046, AA33G00054, AA33G00061, AA33G00087, AA33G00104, AA33G00123, AA33G00131, AA33G00138,
AA33G00149, AA33G00214, AA33G00226, AA33G00227, AA33G00244, AA33G00249, AA33G00257, AA33G00260, AA33G00280, AA33G00282, AA33G00315, AA33G00324, AA33G00340, AA33G00349, AA34G00039, AA351G00002, AA35G00001, AA35G00005, AA35G00048, AA35G00049, AA35G00060, AA35G00068, AA35G00072, AA361G00005, AA366G00002,
AA36G00006, AA36G00032, AA36G00035, AA36G00049, AA36G00053, AA36G00062, AA372G00002, AA37G00015, AA37G00050, AA37G00091, AA37G00092, AA37G00100, AA37G00128, AA37G00129, AA37G00141, AA37G00144, AA37G00150, AA37G00162, AA37G00169, AA37G00170, AA37G00179, AA37G00198, AA380G00001, AA38G00003, AA38G00009,
AA38G00013, AA38G00023, AA38G00024, AA38G00037, AA38G00058, AA38G00067, AA38G00069, AA38G00080, AA38G00095, AA38G00096, AA38G00101, AA38G00105, AA38G00110, AA390G00005, AA394G00010, AA39G00010, AA39G00024, AA39G00029, AA39G00049, AA39G00064, AA39G00087, AA39G00093, AA39G00094, AA39G00106, AA39G00124,
AA39G00147, AA39G00161, AA39G00185, AA39G00193, AA39G00196, AA39G00204, AA39G00207, AA39G00209, AA39G00221, AA39G00225, AA39G00226, AA39G00233, AA39G00237, AA39G00255, AA39G00260, AA39G00262, AA39G00263, AA39G00272, AA39G00281, AA39G00287, AA39G00295, AA39G00303, AA39G00308, AA39G00324, AA39G00326,
AA39G00335, AA39G00364, AA39G00374, AA39G00381, AA39G00384, AA39G00385, AA39G00390, AA39G00408, AA39G00413, AA39G00416, AA39G00426, AA39G00432, AA39G00458, AA39G00462, AA39G00463, AA39G00480, AA39G00490, AA39G00503, AA39G00524, AA39G00525, AA39G00530, AA39G00533, AA39G00552, AA39G00566, AA39G00568,
AA39G00589, AA39G00600, AA39G00626, AA39G00631, AA39G00655, AA39G00677, AA39G00683, AA39G00694, AA39G00710, AA39G00724, AA39G00768, AA39G00779, AA39G00798, AA39G00802, AA3G00008, AA3G00017, AA3G00025, AA3G00039, AA3G00043, AA3G00044, AA3G00048, AA3G00050, AA3G00065, AA3G00074, AA3G00076,
AA3G00101, AA3G00108, AA3G00134, AA3G00136, AA3G00137, AA3G00156, AA3G00162, AA3G00185, AA3G00188, AA3G00193, AA3G00225, AA3G00231, AA3G00233, AA3G00237, AA3G00258, AA3G00259, AA3G00271, AA3G00272, AA3G00279, AA3G00284, AA3G00285, AA3G00292, AA3G00293, AA3G00294, AA3G00295,
AA3G00300, AA3G00301, AA3G00302, AA3G00303, AA3G00304, AA3G00305, AA3G00306, AA3G00307, AA3G00317, AA403G00008, AA40G00010, AA40G00013, AA40G00029, AA40G00037, AA40G00038, AA40G00042, AA40G00043, AA40G00044, AA40G00080, AA40G00081, AA40G00085, AA40G00086, AA40G00088, AA40G00105, AA40G00107,
AA40G00117, AA40G00124, AA40G00150, AA40G00190, AA40G00202, AA40G00205, AA40G00206, AA40G00215, AA40G00230, AA40G00247, AA40G00248, AA40G00270, AA40G00271, AA40G00274, AA40G00293, AA40G00320, AA40G00326, AA40G00340, AA40G00341, AA40G00343, AA40G00349, AA40G00380, AA40G00449, AA40G00457, AA40G00464,
AA40G00482, AA40G00494, AA40G00501, AA40G00502, AA40G00513, AA40G00518, AA40G00519, AA40G00535, AA40G00537, AA40G00569, AA40G00580, AA40G00582, AA40G00605, AA40G00614, AA40G00617, AA40G00635, AA40G00639, AA40G00647, AA40G00664, AA40G00667, AA40G00669, AA40G00672, AA40G00673, AA41G00014, AA41G00016,
AA41G00017, AA41G00020, AA41G00041, AA41G00054, AA42G00002, AA42G00011, AA42G00014, AA42G00030, AA42G00035, AA42G00055, AA43G00002, AA43G00005, AA43G00039, AA43G00080, AA43G00111, AA43G00117, AA448G00002, AA44G00007, AA44G00015, AA44G00025, AA44G00027, AA44G00096, AA44G00097, AA44G00098, AA44G00099,
AA44G00100, AA44G00101, AA44G00102, AA44G00103, AA44G00104, AA44G00105, AA44G00106, AA44G00107, AA44G00108, AA44G00109, AA44G00110, AA44G00111, AA44G00139, AA44G00158, AA44G00180, AA44G00191, AA44G00210, AA44G00233, AA44G00249, AA44G00252, AA44G00264, AA44G00312, AA44G00323, AA44G00334, AA44G00356,
AA44G00358, AA44G00381, AA44G00382, AA44G00390, AA44G00409, AA44G00420, AA44G00422, AA44G00447, AA44G00449, AA44G00451, AA44G00452, AA44G00462, AA44G00469, AA44G00471, AA44G00477, AA44G00481, AA44G00487, AA44G00499, AA44G00502, AA44G00510, AA44G00516, AA44G00521, AA44G00522, AA44G00524, AA44G00526,
AA44G00534, AA44G00537, AA44G00544, AA44G00560, AA44G00568, AA44G00574, AA44G00588, AA44G00589, AA44G00599, AA44G00600, AA44G00608, AA44G00617, AA44G00622, AA44G00651, AA44G00653, AA44G00679, AA44G00689, AA44G00695, AA44G00705, AA44G00715, AA44G00732, AA451G00001, AA459G00003, AA45G00020, AA45G00022,
AA45G00035, AA45G00038, AA464G00001, AA46G00006, AA46G00007, AA46G00011, AA46G00012, AA46G00045, AA46G00055, AA46G00056, AA46G00061, AA46G00064, AA46G00067, AA46G00070, AA46G00075, AA46G00091, AA46G00097, AA46G00098, AA46G00105, AA46G00112, AA46G00130, AA46G00170, AA46G00219, AA474G00001, AA475G00001,
AA47G00003, AA47G00020, AA47G00044, AA482G00002, AA487G00004, AA48G00019, AA48G00034, AA491G00001, AA491G00008, AA499G00001, AA499G00002, AA49G00008, AA49G00013, AA49G00014, AA49G00044, AA4G00008, AA4G00026, AA4G00038, AA4G00045, AA4G00059, AA4G00067, AA4G00069, AA4G00076, AA4G00089, AA4G00097,
AA4G00109, AA4G00128, AA4G00130, AA4G00139, AA4G00150, AA4G00161, AA4G00162, AA4G00163, AA4G00166, AA4G00175, AA4G00176, AA4G00180, AA4G00186, AA4G00191, AA4G00195, AA4G00200, AA4G00206, AA4G00228, AA4G00231, AA4G00245, AA4G00253, AA4G00256, AA4G00267, AA4G00276, AA4G00280,
AA4G00284, AA4G00300, AA4G00303, AA4G00307, AA4G00309, AA4G00311, AA4G00319, AA4G00323, AA4G00335, AA50G00004, AA50G00012, AA50G00032, AA50G00040, AA50G00046, AA51G00035, AA52G00017, AA52G00023, AA52G00054, AA534G00001, AA539G00003, AA53G00003, AA53G00005, AA53G00029, AA53G00039, AA53G00050,
AA53G00052, AA53G00204, AA53G00208, AA53G00212, AA53G00220, AA53G00223, AA53G00232, AA53G00253, AA53G00277, AA53G00281, AA53G00286, AA53G00297, AA53G00304, AA53G00312, AA53G00321, AA53G00328, AA53G00331, AA53G00334, AA53G00356, AA53G00357, AA53G00358, AA53G00383, AA53G00398, AA53G00399, AA53G00412,
AA53G00420, AA53G00433, AA53G00434, AA53G00463, AA53G00478, AA53G00480, AA53G00506, AA53G00530, AA53G00537, AA53G00541, AA53G00543, AA53G00548, AA53G00549, AA53G00550, AA53G00562, AA53G00583, AA53G00591, AA53G00602, AA53G00605, AA53G00613, AA53G00616, AA53G00620, AA53G00621, AA53G00624, AA53G00639,
AA53G00645, AA53G00686, AA53G00691, AA53G00697, AA53G00706, AA53G00722, AA53G00743, AA53G00750, AA53G00762, AA53G00765, AA53G00771, AA53G00773, AA53G00778, AA53G00803, AA53G00806, AA53G00811, AA53G00812, AA53G00823, AA53G00825, AA53G00831, AA53G00847, AA53G00855, AA53G00857, AA53G00863, AA53G00870,
AA53G00874, AA53G00876, AA53G00877, AA53G00885, AA53G00889, AA53G00904, AA53G00909, AA53G00911, AA53G00917, AA53G00926, AA53G00976, AA53G00977, AA53G00978, AA53G00979, AA53G00980, AA53G00981, AA53G00982, AA53G00983, AA53G01017, AA53G01024, AA53G01038, AA53G01044, AA53G01050, AA53G01074, AA53G01081,
AA53G01089, AA53G01092, AA53G01124, AA53G01127, AA53G01161, AA53G01212, AA53G01218, AA53G01225, AA53G01226, AA53G01227, AA53G01228, AA53G01231, AA53G01235, AA53G01243, AA53G01251, AA53G01263, AA53G01277, AA53G01288, AA53G01300, AA53G01305, AA53G01322, AA53G01329, AA53G01333, AA53G01334, AA53G01335,
AA53G01336, AA53G01346, AA53G01349, AA53G01368, AA53G01384, AA53G01386, AA53G01391, AA53G01398, AA53G01401, AA53G01403, AA53G01411, AA53G01416, AA53G01422, AA53G01423, AA53G01425, AA540G00001, AA544G00002, AA546G00002, AA547G00002, AA54G00036, AA54G00041, AA54G00058, AA54G00072, AA54G00076, AA54G00086,
AA54G00100, AA54G00128, AA54G00132, AA54G00140, AA54G00151, AA54G00152, AA54G00159, AA54G00179, AA54G00180, AA54G00186, AA54G00187, AA54G00226, AA54G00238, AA54G00242, AA54G00245, AA54G00256, AA54G00347, AA54G00353, AA54G00356, AA54G00402, AA54G00412, AA54G00417, AA54G00419, AA55G00010, AA55G00021,
AA55G00028, AA55G00029, AA55G00032, AA55G00035, AA55G00047, AA55G00057, AA55G00059, AA55G00064, AA55G00067, AA56G00001, AA56G00014, AA56G00048, AA56G00051, AA56G00053, AA56G00066, AA56G00069, AA56G00087, AA56G00089, AA56G00090, AA56G00091, AA577G00001, AA57G00004, AA57G00027, AA57G00029, AA57G00030,
AA57G00031, AA57G00040, AA57G00052, AA57G00053, AA57G00055, AA57G00067, AA57G00074, AA57G00079, AA57G00103, AA57G00111, AA57G00122, AA57G00133, AA57G00135, AA57G00136, AA57G00139, AA57G00153, AA57G00160, AA57G00188, AA57G00190, AA57G00191, AA57G00243, AA57G00244, AA57G00251, AA57G00254, AA57G00268,
AA57G00270, AA57G00318, AA57G00319, AA57G00326, AA57G00342, AA57G00354, AA57G00357, AA57G00360, AA57G00363, AA57G00422, AA57G00426, AA57G00434, AA57G00440, AA57G00441, AA57G00443, AA57G00447, AA57G00451, AA57G00475, AA57G00478, AA57G00487, AA57G00492, AA57G00494, AA586G00002, AA586G00004, AA587G00002,
AA58G00009, AA58G00024, AA58G00034, AA5G00009, AA5G00019, AA5G00027, AA5G00032, AA5G00040, AA5G00058, AA5G00089, AA5G00091, AA5G00092, AA5G00096, AA5G00124, AA5G00144, AA5G00159, AA5G00165, AA5G00183, AA5G00199, AA5G00201, AA5G00212, AA5G00219, AA5G00225, AA5G00243, AA5G00245,
AA5G00246, AA5G00256, AA5G00271, AA5G00273, AA608G00001, AA60G00015, AA60G00027, AA60G00060, AA60G00061, AA60G00063, AA60G00072, AA60G00086, AA60G00089, AA60G00092, AA60G00096, AA60G00099, AA60G00100, AA60G00103, AA60G00106, AA60G00108, AA60G00122, AA60G00127, AA60G00141, AA60G00144, AA60G00154,
AA60G00157, AA60G00175, AA60G00177, AA60G00190, AA60G00194, AA60G00238, AA60G00239, AA60G00253, AA60G00275, AA60G00279, AA60G00283, AA60G00287, AA60G00290, AA61G00022, AA61G00034, AA61G00048, AA61G00062, AA61G00066, AA61G00067, AA61G00075, AA61G00079, AA61G00080, AA61G00094, AA61G00099, AA61G00105,
AA61G00113, AA61G00116, AA61G00119, AA61G00125, AA61G00130, AA61G00158, AA61G00175, AA61G00179, AA61G00182, AA61G00223, AA61G00225, AA61G00234, AA61G00241, AA61G00273, AA61G00279, AA61G00297, AA61G00301, AA61G00307, AA61G00315, AA61G00330, AA61G00346, AA61G00356, AA61G00379, AA61G00387, AA61G00394,
AA61G00410, AA61G00431, AA61G00432, AA61G00450, AA61G00451, AA61G00465, AA61G00470, AA61G00474, AA61G00488, AA61G00491, AA61G00504, AA61G00507, AA61G00525, AA61G00530, AA61G00531, AA61G00549, AA61G00551, AA61G00562, AA61G00569, AA61G00576, AA61G00587, AA61G00598, AA61G00630, AA61G00641, AA61G00643,
AA61G00676, AA61G00682, AA61G00683, AA61G00685, AA622G00001, AA627G00001, AA62G00021, AA62G00029, AA62G00030, AA62G00031, AA62G00032, AA62G00033, AA62G00034, AA62G00035, AA62G00036, AA62G00049, AA634G00003, AA636G00001, AA63G00001, AA63G00014, AA63G00022, AA63G00038, AA641G00001, AA643G00001, AA647G00001,
AA649G00001, AA649G00004, AA65G00016, AA65G00019, AA65G00025, AA65G00044, AA65G00057, AA65G00062, AA65G00064, AA65G00082, AA65G00086, AA65G00094, AA65G00099, AA65G00111, AA65G00140, AA65G00152, AA65G00153, AA65G00155, AA65G00198, AA65G00204, AA65G00208, AA65G00234, AA65G00235, AA65G00238, AA65G00250,
AA65G00282, AA65G00286, AA65G00289, AA65G00305, AA65G00313, AA65G00314, AA65G00315, AA65G00358, AA65G00363, AA65G00368, AA67G00020, AA67G00025, AA67G00035, AA68G00025, AA68G00048, AA69G00013, AA69G00021, AA69G00036, AA69G00051, AA6G00001, AA6G00019, AA6G00023, AA6G00034, AA6G00039, AA6G00048,
AA6G00050, AA6G00063, AA6G00138, AA6G00144, AA6G00187, AA6G00224, AA6G00225, AA6G00232, AA6G00241, AA6G00243, AA6G00244, AA6G00253, AA6G00255, AA6G00267, AA6G00270, AA6G00282, AA6G00285, AA6G00307, AA6G00313, AA6G00320, AA6G00323, AA6G00335, AA70G00009, AA70G00012, AA70G00022,
AA70G00027, AA717G00001, AA71G00002, AA71G00016, AA72G00023, AA734G00001, AA739G00001, AA73G00005, AA740G00002, AA742G00001, AA74G00001, AA74G00011, AA74G00018, AA74G00027, AA74G00032, AA75G00018, AA75G00027, AA75G00031, AA77G00012, AA77G00013, AA78G00011, AA78G00013, AA78G00017, AA78G00019, AA78G00030,
AA78G00037, AA78G00040, AA78G00041, AA78G00043, AA79G00007, AA79G00013, AA79G00014, AA79G00018, AA79G00032, AA79G00036, AA79G00046, AA7G00005, AA7G00019, AA7G00040, AA7G00043, AA7G00047, AA7G00048, AA7G00051, AA7G00085, AA7G00089, AA7G00090, AA7G00102, AA7G00120, AA7G00138, AA7G00144,
AA7G00149, AA809G00001, AA80G00004, AA80G00018, AA81G00003, AA81G00004, AA81G00010, AA81G00012, AA81G00013, AA81G00015, AA81G00039, AA81G00049, AA81G00055, AA820G00003, AA837G00001, AA83G00007, AA83G00020, AA852G00001, AA85G00002, AA85G00013, AA87G00007, AA87G00010, AA87G00022, AA87G00025, AA87G00051,
AA87G00059, AA87G00078, AA87G00080, AA87G00122, AA87G00123, AA87G00136, AA87G00139, AA87G00144, AA87G00159, AA87G00165, AA87G00167, AA87G00170, AA87G00220, AA87G00226, AA87G00244, AA87G00268, AA87G00271, AA87G00281, AA87G00284, AA87G00285, AA87G00298, AA87G00306, AA87G00319, AA87G00341, AA87G00356,
AA87G00370, AA87G00389, AA87G00395, AA88G00017, AA89G00005, AA89G00009, AA89G00019, AA89G00027, AA89G00034, AA89G00046, AA89G00059, AA8G00009, AA8G00011, AA8G00018, AA8G00019, AA8G00023, AA8G00025, AA8G00031, AA8G00043, AA8G00046, AA8G00052, AA8G00064, AA8G00066, AA8G00074, AA8G00075,
AA8G00087, AA8G00091, AA8G00107, AA8G00110, AA8G00111, AA8G00113, AA8G00120, AA8G00121, AA8G00136, AA8G00139, AA8G00140, AA8G00147, AA8G00171, AA8G00174, AA8G00219, AA8G00230, AA8G00231, AA8G00239, AA8G00246, AA8G00248, AA8G00252, AA8G00259, AA8G00289, AA8G00293, AA8G00307,
AA8G00310, AA8G00312, AA8G00313, AA8G00315, AA8G00321, AA8G00328, AA8G00340, AA8G00343, AA8G00356, AA8G00359, AA8G00360, AA904G00001, AA90G00018, AA90G00025, AA90G00045, AA90G00058, AA90G00080, AA91G00015, AA92G00007, AA93G00013, AA93G00060, AA93G00065, AA93G00066, AA93G00075, AA93G00076,
AA93G00078, AA93G00110, AA93G00115, AA93G00123, AA93G00124, AA93G00126, AA93G00140, AA93G00149, AA93G00150, AA93G00197, AA93G00210, AA93G00232, AA93G00234, AA93G00237, AA93G00252, AA93G00253, AA93G00266, AA93G00274, AA93G00277, AA93G00278, AA96G00010, AA96G00020, AA96G00032, AA96G00059, AA96G00071,
AA96G00075, AA96G00093, AA96G00097, AA96G00109, AA96G00110, AA96G00113, AA96G00160, AA971G00001, AA97G00008, AA97G00021, AA97G00025, AA97G00032, AA97G00036, AA98G00011, AA98G00014, AA99G00007, AA9G00010, AA9G00036, AA9G00038, AA9G00045, AA9G00051, AA9G00075, AA9G00079, AA9G00080, AA9G00095,
AA9G00104, AA9G00106, AA9G00110, AA9G00111, AA9G00123, AA9G00125, AA9G00130, AA9G00133, AA9G00134, AA9G00155, AA9G00166, AA9G00168, AA9G00171, AA9G00177, AA9G00178, AA9G00181, AA9G00192, AA9G00194, AA9G00195, AA9G00196, AA9G00197, AA9G00202

Regulon: AA31G00129 targets
